L-leucine biosynthesis in Thalassovita litoralis

Class: Amino-acid biosynthesis. Proteins placed by automatic annotation (unreviewed entries).

Sub-pathway: L-leucine from 3-methyl-2-oxobutanoate
Step 1 of 4: 2-isopropylmalate synthase (EC 2.3.3.13). Genes: leuA (SAMN06265173_103125, A0A521BM39), leuA (SAMN06265173_1525, A0A521FSX7)
  3-methyl-2-oxobutanoate + acetyl-CoA + H2O = (2S)-2-isopropylmalate + CoA + H(+) [RHEA:21524]
Step 2 of 4: 3-isopropylmalate dehydratase (EC 4.2.1.33). Genes: leuD (SAMN06265173_101208, A0A521AJQ2), leuC (SAMN06265173_101209, A0A521AJQ7)
  (2R,3S)-3-isopropylmalate = (2S)-2-isopropylmalate [RHEA:32287]
Step 3 of 4: 3-isopropylmalate dehydrogenase (EC 1.1.1.85). Genes: leuB (SAMN06265173_101203, A0A521AJM4)
  (2R,3S)-3-isopropylmalate + NAD(+) = 4-methyl-2-oxopentanoate + CO2 + NADH [RHEA:32271]
Step 4 of 4: branched-chain-amino-acid transaminase (EC 2.6.1.42). Genes: ilvE (SAMN06265173_101338, A0A521ASG0)
  L-isoleucine + 2-oxoglutarate = (S)-3-methyl-2-oxopentanoate + L-glutamate [RHEA:24801]
  L-leucine + 2-oxoglutarate = 4-methyl-2-oxopentanoate + L-glutamate [RHEA:18321]
  L-valine + 2-oxoglutarate = 3-methyl-2-oxobutanoate + L-glutamate [RHEA:24813]
